A KEGG organism pathway
Organism: Lysobacter auxotrophicus (Prokaryotes > Bacteria > other Gammaproteobacteria > Lysobacter)
Projected from a reference pathway through KEGG orthologs, so not all of it need apply to this organism.

[Genes]
  LA521A_r00030: 16S ribosomal RNA [K01977]
  LA521A_r00060: 16S ribosomal RNA [K01977]
  LA521A_r00020: 23S ribosomal RNA [K01980]
  LA521A_r00050: 23S ribosomal RNA [K01980]
  LA521A_r00010: 5S ribosomal RNA [K01985]
  LA521A_r00040: 5S ribosomal RNA [K01985]
  rpsA (LA521A_15510): 30S ribosomal protein S1 [K02945]
  rpsB (LA521A_11720): 30S ribosomal protein S2 [K02967]
  rpsC (LA521A_09540): 30S ribosomal protein S3 [K02982]
  rpsD (LA521A_09710): 30S ribosomal protein S4 [K02986]
  rpsE (LA521A_09650): 30S ribosomal protein S5 [K02988]
  rpsF (LA521A_15260): 30S ribosomal protein S6 [K02990]
  rpsG (LA521A_09440): 30S ribosomal protein S7 [K02992]
  rpsH (LA521A_09620): 30S ribosomal protein S8 [K02994]
  rpsI (LA521A_06560): 30S ribosomal protein S9 [K02996]
  rpsJ (LA521A_09470): 30S ribosomal protein S10 [K02946]
  rpsK (LA521A_09700): 30S ribosomal protein S11 [K02948]
  rpsL (LA521A_09430): 30S ribosomal protein S12 [K02950]
  rpsM (LA521A_09690): 30S ribosomal protein S13 [K02952]
  rpsN (LA521A_09610): 30S ribosomal protein S14 [K02954]
  rpsO (LA521A_13800): 30S ribosomal protein S15 [K02956]
  rpsP (LA521A_12530): 30S ribosomal protein S16 [K02959]
  rpsQ (LA521A_09570): 30S ribosomal protein S17 [K02961]
  rpsR (LA521A_15270): 30S ribosomal protein S18 [K02963]
  rpsS (LA521A_09520): 30S ribosomal protein S19 [K02965]
  rpsT (LA521A_12350): 30S ribosomal protein S20 [K02968]
  rpsU (LA521A_35440): 30S ribosomal protein S21 [K02970]
  LA521A_10280: 30S ribosomal protein THX [K19033]
  rplA (LA521A_09380): 50S ribosomal protein L1 [K02863]
  rplB (LA521A_09510): 50S ribosomal protein L2 [K02886]
  rplC (LA521A_09480): 50S ribosomal protein L3 [K02906]
  rplD (LA521A_09490): 50S ribosomal protein L4 [K02926]
  rplE (LA521A_09600): 50S ribosomal protein L5 [K02931]
  rplF (LA521A_09630): 50S ribosomal protein L6 [K02933]
  rplI (LA521A_15280): 50S ribosomal protein L9 [K02939]
  rplJ (LA521A_09390): 50S ribosomal protein L10 [K02864]
  rplK (LA521A_09370): 50S ribosomal protein L11 [K02867]
  rplL (LA521A_09400): 50S ribosomal protein L7/L12 [K02935]
  rplM (LA521A_06550): 50S ribosomal protein L13 [K02871]
  rplN (LA521A_09580): 50S ribosomal protein L14 [K02874]
  rplO (LA521A_09670): 50S ribosomal protein L15 [K02876]
  rplP (LA521A_09550): 50S ribosomal protein L16 [K02878]
  rplQ (LA521A_09730): 50S ribosomal protein L17 [K02879]
  rplR (LA521A_09640): 50S ribosomal protein L18 [K02881]
  rplS (LA521A_12560): 50S ribosomal protein L19 [K02884]
  rplT (LA521A_27010): 50S ribosomal protein L20 [K02887]
  rplU (LA521A_12320): 50S ribosomal protein L21 [K02888]
  rplV (LA521A_09530): 50S ribosomal protein L22 [K02890]
  rplW (LA521A_09500): 50S ribosomal protein L23 [K02892]
  rplX (LA521A_09590): 50S ribosomal protein L24 [K02895]
  LA521A_09310: 50S ribosomal protein L25/general stress protein Ctc [K02897]
  rpmA (LA521A_12330): 50S ribosomal protein L27 [K02899]
  rpmB (LA521A_02290): 50S ribosomal protein L28 [K02902]
  rpmC (LA521A_09560): 50S ribosomal protein L29 [K02904]
  rpmD (LA521A_09660): 50S ribosomal protein L30 [K02907]
  LA521A_31430: type B 50S ribosomal protein L31 [K02909]
  rpmF (LA521A_24450): 50S ribosomal protein L32 [K02911]
  rpmG (LA521A_02280): 50S ribosomal protein L33 [K02913]
  rpmH (LA521A_37280): 50S ribosomal protein L34 [K02914]
  rpmI (LA521A_27020): 50S ribosomal protein L35 [K02916]
  ykgO (LA521A_15490): type B 50S ribosomal protein L36 [K02919]

This pathway is Ribosome - Lysobacter auxotrophicus.
KEGG pathway laux03010
Class: Genetic Information Processing > Translation
